MapMan bin: Carbohydrate metabolism > sorbitol metabolism > sorbitol dehydrogenase
Species: Tripterygium wilfordii
Database: MapMan bin assignment (PLAZA 5.0)
Identifier: 3.5.2
Parent bin: Carbohydrate metabolism > sorbitol metabolism

Genes assigned to this bin (2):
- TWI14G0852
- TWI23G1279
